Amycolatopsis orientalis HCCB10007

Carbohydrate-active enzymes of this genome, by CAZy family (locus or protein name [GenBank protein]).
Taxonomy ID: 1156913
Lineage: cellular organisms; Bacteria; Bacillati; Actinomycetota; Actinomycetes; Pseudonocardiales; Pseudonocardiaceae; Amycolatopsis; Amycolatopsis orientalis
Glycoside Hydrolases (GH) in 104 proteins; GlycosylTransferases (GT) in 76 proteins; Polysaccharide Lyases (PL) in 6 proteins; Carbohydrate Esterases (CE) in 8 proteins; Auxiliary Activitys (AA) in 3 proteins; Carbohydrate-Binding Modules (CBM) in 48 proteins

GH1
  AORI_0077 (BglB) [AGM02666.1]
  AORI_3871 [AGM06456.1]
  AORI_4240 (BglB) [AGM06825.1]
  AORI_4325 (BglB) [AGM06910.1]
  AORI_5255 (BglB) [AGM07838.1]
  AORI_5473 (BglB) [AGM08056.1]
  AORI_7156 (BglB) [AGM09738.1]
GH2
  AORI_3469 [AGM06054.1]
  AORI_4307 (LacZ) [AGM06892.1]
  AORI_6274 [AGM08857.1]
GH2+CBM35
  AORI_5124 [AGM07708.1]
GH2+CBM42+CBM42
  AORI_4189 [AGM06774.1]
GH3
  AORI_0933 [AGM03522.1]
  AORI_1329 (NagZ) [AGM03918.1]
  AORI_4858 [AGM07442.1]
  AORI_6949 (NagZ) [AGM09531.1]
  AORI_7586 (NagZ) [AGM10168.1]
GH4
  AORI_1152 (CelF) [AGM03741.1]
GH5
  AORI_3215 [AGM05800.1]
  AORI_3875 [AGM06460.1]
GH6
  AORI_7428 [AGM10010.1]
GH8
  AORI_1601 [AGM04189.1]
GH9
  AORI_1028 [AGM03617.1]
GH13
  AORI_1917 (MalZ) [AGM04505.1]
  AORI_3503 (MalZ) [AGM06088.1]
GH15
  AORI_1458 [AGM04046.1]
  AORI_7353 [AGM09935.1]
  AORI_7425 (OtsB) [AGM10007.1]
GH15+CBM20
  AORI_4785 [AGM07369.1]
GH16+CBM13
  AORI_7158 [AGM09740.1]
GH16+CBM6
  AORI_0131 [AGM02720.1]
GH18
  AORI_2872 [AGM05458.1]
  AORI_1024 [AGM03613.1]
  AORI_2429 [AGM05017.1]
  AORI_3300 [AGM05885.1]
GH18+CBM12
  AORI_2695 [AGM05282.1]
GH20
  AORI_5085 [AGM07669.1]
  AORI_7058 [AGM09640.1]
GH20+CBM5
  AORI_2027 [AGM04615.1]
GH25
  AORI_7048 [AGM09630.1]
  AORI_7784 (AcM) [AGM10366.1]
  AORI_7785 [AGM10367.1]
  AORI_6481 [AGM09064.1]
GH27+CBM51
  AORI_3230 (GalA) [AGM05815.1]
GH28
  AORI_6908 [AGM09490.1]
GH29
  AORI_3484 [AGM06069.1]
  AORI_7253 [AGM09835.1]
GH29+CBM32+CBM35+CBM35
  AORI_5114 [AGM07698.1]
GH31
  AORI_5179 [AGM07763.1]
GH33
  AORI_5269 [AGM07852.1]
GH35
  AORI_4257 (BgaB) [AGM06842.1]
GH36
  AORI_3670 (GalA) [AGM06255.1]
GH39
  AORI_4784 [AGM07368.1]
  AORI_7687 [AGM10269.1]
GH43
  AORI_5356 [AGM07939.1]
  AORI_3295 [AGM05880.1]
  AORI_3643 [AGM06228.1]
GH43+CBM42
  AORI_4308 (AbfA) [AGM06893.1]
GH46
  AORI_1736 [AGM04324.1]
GH51
  AORI_4258 (AbfA) [AGM06843.1]
  AORI_4309 (AbfA) [AGM06894.1]
GH57
  AORI_6271 [AGM08854.1]
GH64
  AORI_7416 [AGM09998.1]
GH65
  AORI_5587 [AGM08170.1]
GH75
  AORI_0552 [AGM03141.1]
  AORI_4122 [AGM06707.1]
GH76
  AORI_1292 [AGM03881.1]
  AORI_7880 [AGM10461.1]
GH84
  AORI_3373 (HyA) [AGM05958.1]
GH88
  AORI_1619 [AGM04207.1]
GH92
  AORI_4090 [AGM06675.1]
  AORI_6335 [AGM08918.1]
GH93
  AORI_0587 [AGM03176.1]
GH95
  AORI_5011 [AGM07595.1]
  AORI_5012 [AGM07596.1]
GH105
  AORI_1626 [AGM04214.1]
GH109
  AORI_3439 [AGM06024.1]
GH141
  AORI_4099 [AGM06684.1]
GH171
  AORI_7587 [AGM10169.1]
GH184
  AORI_4468 [AGM07053.1]
  AORI_1187 [AGM03776.1]
  AORI_5864 [AGM08447.1]
GHnc
  AORI_2447 [AGM05035.1]
  AORI_3979 (CwlA) [AGM06564.1]
  AORI_4374 [AGM06959.1]
  AORI_4963 [AGM07547.1]
  AORI_5569 [AGM08152.1]
  AORI_6993 [AGM09575.1]
  AORI_7001 [AGM09583.1]
  AORI_7041 [AGM09623.1]
  AORI_7820 [AGM10401.1]
GHnc+CBM50
  AORI_7298 [AGM09880.1]
GT1
  AORI_1486 [AGM04074.1]
  AORI_2940 [AGM05526.1]
  AORI_0904 [AGM03493.1]
  AORI_1487 [AGM04075.1]
  AORI_1514 [AGM04102.1]
  AORI_1606 (AveB) [AGM04194.1]
  AORI_3038 [AGM05623.1]
  AORI_3955 [AGM06540.1]
  AORI_4814 [AGM07398.1]
  AORI_5393 [AGM07976.1]
  AORI_6511 [AGM09094.1]
  AORI_7840 (EryC) [AGM10421.1]
  AORI_4849 [AGM07433.1]
GT2
  AORI_0237 [AGM02826.1]
  AORI_0244 [AGM02833.1]
  AORI_0572 [AGM03161.1]
  AORI_0737 (UgtP) [AGM03326.1]
  AORI_0995 [AGM03584.1]
  AORI_0999 [AGM03588.1]
  AORI_1959 [AGM04547.1]
  AORI_2050 [AGM04638.1]
  AORI_3071 (UgtP) [AGM05656.1]
  AORI_3191 [AGM05776.1]
  AORI_3989 [AGM06574.1]
  AORI_6620 [AGM09203.1]
  AORI_6829 [AGM09411.1]
  AORI_7100 [AGM09682.1]
  AORI_7679 [AGM10261.1]
  AORI_3170 [AGM05755.1]
  AORI_7682 [AGM10264.1]
  AORI_3190 [AGM05775.1]
  AORI_6898 [AGM09480.1]
GT2+GTnc
  AORI_0994 [AGM03583.1]
GT4
  AORI_1318 [AGM03907.1]
  AORI_0203 [AGM02792.1]
  AORI_0460 [AGM03049.1]
  AORI_0513 (MgtA) [AGM03102.1]
  AORI_0514 (PimC) [AGM03103.1]
  AORI_0555 [AGM03144.1]
  AORI_0563 [AGM03152.1]
  AORI_0993 (WbpY) [AGM03582.1]
  AORI_0996 [AGM03585.1]
  AORI_0997 [AGM03586.1]
  AORI_1323 [AGM03912.1]
  AORI_3192 [AGM05777.1]
  AORI_4444 (PimA) [AGM07029.1]
  AORI_4979 [AGM07563.1]
  AORI_5713 [AGM08296.1]
  AORI_6275 [AGM08858.1]
  AORI_0112 [AGM02701.1]
GT9
  AORI_3169 [AGM05754.1]
  AORI_3183 [AGM05768.1]
GT20
  AORI_7424 (OtsA) [AGM10006.1]
GT28
  AORI_2298 (MurG) [AGM04886.1]
GT35
  AORI_6328 (GlgP) [AGM08911.1]
GT39
  AORI_7053 [AGM09635.1]
GT51
  AORI_6054 [AGM08637.1]
  AORI_7636 [AGM10218.1]
  AORI_8033 [AGM10614.1]
  AORI_8034 [AGM10615.1]
GT53
  AORI_1673 (EmbC) [AGM04261.1]
GT81
  AORI_1032 [AGM03621.1]
  AORI_2774 [AGM05361.1]
GT87
  AORI_0978 [AGM03567.1]
  AORI_0979 [AGM03568.1]
  AORI_6393 [AGM08976.1]
  AORI_1416 [AGM04004.1]
  AORI_7248 [AGM09830.1]
GT89
  AORI_6374 (AftB) (fragment) [AGM08957.1]
  AORI_8022 (AftB) [AGM10603.1]
GT119
  AORI_2297 (FtsW) [AGM04885.1]
  AORI_0047 (FtsW) [AGM02636.1]
GTnc
  AORI_0254 [AGM02843.1]
  AORI_3193 [AGM05778.1]
PL6
  AORI_3483 (AlgL) [AGM06068.1]
  AORI_6080 (AlgL) [AGM08663.1]
PL8
  AORI_4997 [AGM07581.1]
PL12
  AORI_0560 [AGM03149.1]
PL31
  AORI_1205 [AGM03794.1]
CE1
  AORI_7594 [AGM10176.1]
  AORI_6950 (LpqC) [AGM09532.1]
CE4
  AORI_1527 [AGM04115.1]
CE4+GT2
  AORI_2700 [AGM05287.1]
CE9
  AORI_7860 (NagA) [AGM10441.1]
CE14
  AORI_1725 [AGM04313.1]
  AORI_6834 [AGM09416.1]
  AORI_6915 [AGM09497.1]
AA10
  AORI_1305 (CpbD) [AGM03894.1]
  AORI_3294 (CpbD) [AGM05879.1]
AA10+CBM12
  AORI_7897 (CpbD) [AGM10478.1]
CBM2
  AORI_4145 [AGM06730.1]
  AORI_3479 [AGM06064.1]
CBM2+GH18
  AORI_3663 [AGM06248.1]
  AORI_6419 [AGM09002.1]
  AORI_6420 [AGM09003.1]
CBM2+PL31
  AORI_4144 [AGM06729.1]
CBM5+GH19
  AORI_0845 [AGM03434.1]
CBM6
  AORI_1394 [AGM03983.1]
CBM12
  AORI_1418 (CatA) [AGM04006.1]
  AORI_3497 [AGM06082.1]
  AORI_4893 [AGM07477.1]
CBM13
  AORI_3326 [AGM05911.1]
  AORI_3823 [AGM06408.1]
  AORI_0266 [AGM02855.1]
  AORI_1456 [AGM04044.1]
  AORI_2116 [AGM04704.1]
CBM13+GH55
  AORI_1566 [AGM04154.1]
CBM16+GH18
  AORI_1637 [AGM04225.1]
  AORI_6421 [AGM09004.1]
CBM32
  AORI_0052 [AGM02641.1]
  AORI_1398 [AGM03987.1]
  AORI_1438 (PlcC) [AGM04026.1]
  AORI_4011 (PhoA) [AGM06596.1]
  AORI_4012 (PhoA) [AGM06597.1]
  AORI_6436 (PhoA) [AGM09019.1]
CBM32+CBM32+GH87
  AORI_6405 [AGM08988.1]
  AORI_3386 [AGM05971.1]
CBM32+GH92
  AORI_4085 [AGM06670.1]
CBM35
  AORI_2777 [AGM05364.1]
  AORI_3427 [AGM06012.1]
CBM35+GH5
  AORI_5568 [AGM08151.1]
CBM42
  AORI_5721 [AGM08304.1]
  AORI_5722 [AGM08305.1]
CBM50
  AORI_4474 [AGM07058.1]
CBM56+GH55
  AORI_4137 [AGM06722.1]